# RNA biosynthesis > organelle machinery > transcriptional regulation > basal transcription factor (Sigma)

Organism: Brassica rapa
Source: MapMan bin assignment (PLAZA 5.0)

Genes assigned to this bin (9):
- BraA02t07395Z
- BraA06t26420Z
- BraA09t36307Z
- BraA10t44522Z
- BraA06t23761Z
- BraA02t05184Z
- BraA08t35418Z
- BraA04t18310Z
- BraA04t16281Z

Identifier: 15.6.2.1
Parent bin: RNA biosynthesis > organelle machinery > transcriptional regulation
